EMBL GEMs Mycobacterium xenopi DSM 43995: Valine, leucine and isoleucine degradation
Organism: Mycobacterium xenopi DSM 43995
3 reactions and 4 genes.
The model file names no subsystems; reactions are grouped by the subsystem or pathway that their identifiers have in BiGG, VMH, KEGG or MetaCyc, so a group may be only a fragment of its pathway.

reaction | equation | compartment | EC | gene rule | PMID
2 Methylprop 2 enoyl CoA  2 Methylbut 2 enoyl CoA | H2O + Trans-2-Methylbut-2-enoyl-CoA ⇌ (S)-3-Hydroxy-2-methylbutyryl-CoA | cytosol | 4.2.1.17 | WP_003922774.1 or WP_085194819.1 | -
3 hydroxyacyl CoA dehydrogenase  2 Methylacetoacetyl CoA | NAD+ + (S)-3-Hydroxy-2-methylbutyryl-CoA ⇌ H+ + NADH + 2-Methyl-3-acetoacetyl-CoA | cytosol | 1.1.1.35 | - | -
2-Methylacetyl-CoA thiolase | CoA + 2-Methyl-3-acetoacetyl-CoA → Acetyl-CoA + Propanoyl-CoA | cytosol | 2.3.1.9 | WP_085195453.1 or WP_085196963.1 | -

Genes: WP_003922774.1, WP_085194819.1, WP_085195453.1, WP_085196963.1